Pathway: RNA polymerase - Paenibacillus vortex
KEGG pathway pvo03020
Organism: Paenibacillus vortex (Prokaryotes > Bacteria > Bacilli > Paenibacillus)
Projected from a reference pathway through KEGG orthologs, so not all of it need apply to this organism.
Class: Genetic Information Processing > Transcription

## Genes
  rpoB (PVOR_31194): DNA-directed RNA polymerase subunit beta [K03043; EC 2.7.7.6]
  PVOR_31189: DNA-directed RNA polymerase, beta subunit [K03046; EC 2.7.7.6]
  PVOR_30994: DNA-directed RNA polymerase subunit alpha [K03040; EC 2.7.7.6]
  PVOR_12165: DNA-directed RNA polymerase, omega subunit [K03060; EC 2.7.7.6]
  PVOR_02746: DNA-directed RNA polymerase delta subunit [K03048]
